Heme O biosynthesis in Polaribacter irgensii 23-P

Class: Porphyrin-containing compound metabolism. Proteins placed by automatic annotation (unreviewed entries).

Sub-pathway: heme O from protoheme
Step 1 of 1: heme o synthase (EC 2.5.1.141). Genes: ctaB (PI23P_03422, A4BX21)
  heme b + (2E,6E)-farnesyl diphosphate + H2O = Fe(II)-heme o + diphosphate [RHEA:28070]
